Hedgehog 'off' state

Organism: Sus scrofa
Source: Reactome R-SSC-5610787

Inferred computationally, by protein orthology, from the curated human pathway; names of forms and residue numbers follow that pathway's proteins.

Parent pathway: Signaling by Hedgehog
Contains the pathways:
- GLI3 is processed to GLI3R by the proteasome
- Degradation of GLI1 by the proteasome

PMID: 21801010, 23719536, 20395968, 21502959

Steps, following the curated links (steps without a link are placed after those that make their inputs):

Step 1. The IFT-A complex recruits TULP3
IFT-A complex + TULP3 → IFT-A complex:TULP3
Compartment: cilium
Where:
  IFT-A complex = complex of IFT-A peripheral complex, IFT-A core
  IFT-A peripheral complex = complex of WDR35, TTC21B
  IFT-A core = complex of IFT140, IFT122, WDR19
  IFT-A complex:TULP3 = complex of IFT-A complex, TULP3
PMID: 20889716, 21209331, 24845016, 24863049, 11375483, 23332756, 24917297
Leads to: step 2

Step 2. TULP3 is required for GPR161 localization in the cilium
IFT-A complex:TULP3 [cilium] + GPR161 [ciliary membrane] → GPR161:IFT-A:TULP3 [cilium]
Where:
  GPR161:IFT-A:TULP3 = complex of IFT-A complex:TULP3, GPR161
PMID: 20889716, 24845016, 19286674, 19223390, 23332756
Leads to: step 3

Step 3. GPR161 promotes cAMP production in a G alpha(s)-dependent manner
ATP → cAMP + PPi
Compartment: cytosol
Catalyst: adenylate cyclases:Mg2+ [plasma membrane], adenylate cyclase activity (EC 4.6.1.1)
Positive regulators: GPR161:IFT-A:TULP3 [cilium]
Where:
  cAMP = 3',5'-cyclic AMP(1-)
  adenylate cyclases:Mg2+ = complex of adenylate cyclases, 2 Mg2+
  adenylate cyclases = any of ADCY1, ADCY10, F1S0T0, ADCY3, ADCY4, ADCY5, ADCY6, ADCY7, ADCY8, ADCY9
PMID: 24845016, 23209152, 23332756
Leads to: step 4

Step 4. cAMP dissociates PKA, promoting GLI processing
4 cAMP [cytosol] + PKA tetramer [ciliary base] → 2 PKA regulatory subunits:cAMP [ciliary base] + 2 PRKACA [ciliary base]
Where:
  PKA tetramer = complex of 2 PKA regulatory subunits, 2 PRKACA
  PKA regulatory subunits = any of PRKAR1A, PRKAR1B, PRKAR2A, PRKAR2B
  PKA regulatory subunits:cAMP = complex of PKA regulatory subunits, 2 cAMP
PMID: 20889716, 24845016, 23209152, 23332756
Leads on, in another pathway, to: PKA phosphorylates GLI3 (in GLI3 is processed to GLI3R by the proteasome)

Step 5. GLI proteins bind SUFU
SUFU + GLI1,2,3 → GLI:SUFU
Compartment: cytosol
Where:
  GLI1,2,3 = any of GLI1, GLI2, GLI3
  GLI:SUFU = complex of SUFU, GLI1,2,3
PMID: 19684112, 11960000, 10564661, 24854174, 20956384, 12426310, 19371734, 19622347, 19533801, 20360384, 9601642, 16459298, 14611647, 10433824, 16155214, 12068298, 16061793
Leads on, in another pathway, to: GLI:SUFU translocates to the ciliary tip in response to Hh signaling (in Hedgehog 'on' state)

Step 6. KIF7 is recruited to the ciliary tip through interaction with axonemal microtubules
KIF7 [ciliary tip] + microtubule [axonemal microtubule] → KIF7:microtubule [ciliary tip]
Where:
  KIF7:microtubule = complex of KIF7, microtubule
PMID: 21209331, 20956384, 19549984, 16254602, 19592253, 24952464, 20154143, 24339784, 18455992, 19666503

Step 7. The intraflagellar transport B (IFT-B) complex is required for the transit of GLI:SUFU complexes to the ciliary tip
GLI:SUFU [cytosol] → GLI:SUFU [ciliary tip]
Positive regulators: PCP regulators of Hh [cytosol] | ciliary basal body regulators of Hh [cytosol] | KIF7:microtubule [ciliary tip] | anterograde IFT regulators of Hh [cilium]
Where:
  PCP regulators of Hh = any of FUZ, INTU
  ciliary basal body regulators of Hh = any of RPGRIP1L, MKS1, OFD1
  anterograde IFT regulators of Hh = any of IFT172, IFT88, IFT52, IFT57, KIF3A
PMID: 17553904, 16229832, 19877275, 21209331, 20956384, 16254602, 20067783, 19776033, 19767740, 20395968, 24952464, 18327258, 15930098, 16493421, 19000668, 16311594, 14603322, 19996169, 20154143, 17027958, 16061793, 19666503

Step 8. The intraflagellar transport A (IFT-A) complex is required for the transit of GLI:SUFU complexes to the ciliary base
GLI:SUFU [ciliary tip] → GLI:SUFU [ciliary base]
Positive regulators: PCP regulators of Hh [cytosol] | retrograde IFT regulators of Hh [cilium] | ciliary basal body regulators of Hh [cytosol]
Where:
  retrograde IFT regulators of Hh = any of IFT122, TTC21B
PMID: 17553904, 16229832, 19877275, 21209331, 20956384, 16254602, 20067783, 19776033, 19767740, 20395968, 24952464, 18327258, 15930098, 16493421, 19000668, 16311594, 14603322, 19996169, 20154143, 17027958, 16061793, 19666503
Leads on, in another pathway, to: PKA phosphorylates GLI3 (in GLI3 is processed to GLI3R by the proteasome)

Step 9. GLI3R translocates to the nucleus
GLI3 [cytosol] → GLI3 [nucleoplasm]
PMID: 22391300, 23719536
Follows, from another pathway: GLI3 is partially degraded by the proteasome to yield the GLI3 repressor (in GLI3 is processed to GLI3R by the proteasome)

Step 10. PTCH1 inhibits accumulation of SMO in the primary cilium in the absence of Hh signal
SMO dimer [endocytic vesicle membrane] → SMO dimer [ciliary tip]
Inhibited by: PTCH1 [ciliary membrane]
Where:
  SMO dimer = complex of 2 SMO
PMID: 20207148, 17641202, 20844016, 19906846, 17960137, 22231273, 16707575, 24302888, 19948480, 17762891, 19996169, 19365551, 17200122, 24925320, 21801010, 12192414, 20395968, 21695114, 22007132, 16136078, 20412786, 23719536, 16339192, 19196978, 10966113

Genes (sub-pathways included) (67): A0A286ZS34, ADCY1, ADCY10, ADCY3, ADCY4, ADCY5, ADCY6, ADCY7, ADCY8, ADCY9, ADRM1, CSNK1A1, F1S0T0, FUZ, GLI1, GLI2, GLI3, GPR161, GSK3B, IFT122, IFT140, IFT172, IFT52, IFT57, IFT88, INTU, ITCH, KIF3A, KIF7, MKS1, NUMB, OFD1, PRKACA, PRKAR1A, PRKAR1B, PRKAR2A, PRKAR2B, PSMA3, PSMA6, PSMA7, PSMB1, PSMB2, PSMB3, PSMB7, PSMC1, PSMC2, PSMC3, PSMC4, PSMC6, PSMD1, PSMD11, PSMD12, PSMD13, PSMD14, PSMD2, PSMD3, PSMD6, PSMD7, PSMD8, PTCH1, RPGRIP1L, SMO, SUFU, TTC21B, TULP3, WDR19, WDR35